# Aminoacyl-tRNA biosynthesis - Nocardiopsis eucommiae
KEGG pathway nec00970
Organism: Nocardiopsis eucommiae (Prokaryotes > Bacteria > Actinomycetota > Nocardiopsis)
Genes are placed on KEGG's reference pathway by orthology. The organism may not use every step.
Class: Genetic Information Processing > Translation

[Reactions]
* L-Arginine => L-Arginyl-tRNA(Arg). ATP + L-Arginine + tRNA(Arg) <=> AMP + Diphosphate + L-Arginyl-tRNA(Arg) (R03646, EC 6.1.1.19). Catalysed by arginyl-tRNA synthetase: argS (KGD82_02780).
* L-Asparaginyl-tRNA(Asn) => L-Aspartyl-tRNA(Asn). L-Asparaginyl-tRNA(Asn) + L-Glutamate + Orthophosphate + ADP <=> L-Aspartyl-tRNA(Asn) + L-Glutamine + ATP + H2O (R04212, EC 6.3.5.6). Catalysed by aspartyl-tRNA(Asn)/glutamyl-tRNA(Gln) amidotransferase subunit C: gatC (KGD82_22645).
* L-Cysteine => L-Cysteinyl-tRNA(Cys). ATP + L-Cysteine + tRNA(Cys) <=> AMP + Diphosphate + L-Cysteinyl-tRNA(Cys) (R03650, EC 6.1.1.16). Catalysed by cysteinyl-tRNA synthetase: cysS (KGD82_02110).
* Glutaminyl-tRNA => L-Glutamyl-tRNA(Gln). Glutaminyl-tRNA + L-Glutamate + Orthophosphate + ADP <=> L-Glutamyl-tRNA(Gln) + L-Glutamine + ATP + H2O (R03905, EC 6.3.5.7). Catalysed by aspartyl-tRNA(Asn)/glutamyl-tRNA(Gln) amidotransferase subunit C: gatC.
* L-Histidine => L-Histidyl-tRNA(His). ATP + L-Histidine + tRNA(His) <=> AMP + Diphosphate + L-Histidyl-tRNA(His) (R03655, EC 6.1.1.21). Catalysed by histidyl-tRNA synthetase: KGD82_05470.
* L-Leucine => L-Leucyl-tRNA. ATP + L-Leucine + tRNA(Leu) <=> AMP + Diphosphate + L-Leucyl-tRNA (R03657, EC 6.1.1.4). Catalysed by leucyl-tRNA synthetase: leuS (KGD82_06820).
* L-Lysine => L-Lysyl-tRNA. ATP + L-Lysine + tRNA(Lys) <=> AMP + Diphosphate + L-Lysyl-tRNA (R03658, EC 6.1.1.6). Catalysed by lysyl-tRNA synthetase, class II: lysX (KGD82_24485).
* L-Methionine => L-Methionyl-tRNA. ATP + L-Methionine + tRNA(Met) <=> AMP + Diphosphate + L-Methionyl-tRNA (R03659, EC 6.1.1.10). Catalysed by methionyl-tRNA synthetase: KGD82_03195.
* L-Methionyl-tRNA + 10-Formyltetrahydrofolate <=> Tetrahydrofolate + N-Formylmethionyl-tRNA (R03940, EC 2.1.2.9). Catalysed by methionyl-tRNA formyltransferase: fmt (KGD82_18690).
* L-Phenylalanine => L-Phenylalanyl-tRNA(Phe). ATP + L-Phenylalanine + tRNA(Phe) <=> AMP + Diphosphate + L-Phenylalanyl-tRNA(Phe) (R03660, EC 6.1.1.20). Catalysed by phenylalanyl-tRNA synthetase alpha chain: pheS (KGD82_09260).
* L-Proline => L-Prolyl-tRNA(Pro). ATP + L-Proline + tRNA(Pro) <=> AMP + Diphosphate + L-Prolyl-tRNA(Pro) (R03661, EC 6.1.1.15). Catalysed by prolyl-tRNA synthetase: KGD82_05525.
* L-Serine => L-Seryl-tRNA(Ser). ATP + L-Serine + tRNA(Ser) <=> AMP + Diphosphate + L-Seryl-tRNA(Ser) (R03662, EC 6.1.1.11). Catalysed by seryl-tRNA synthetase: serS (KGD82_00155).
* L-Tryptophan => L-Tryptophanyl-tRNA(Trp). ATP + L-Tryptophan + tRNA(Trp) <=> AMP + Diphosphate + L-Tryptophanyl-tRNA(Trp) (R03664, EC 6.1.1.2). Catalysed by tryptophanyl-tRNA synthetase: KGD82_21320.
* L-Valine => L-Valyl-tRNA(Val). ATP + L-Valine + tRNA(Val) <=> AMP + Diphosphate + L-Valyl-tRNA(Val) (R03665, EC 6.1.1.9). Catalysed by valyl-tRNA synthetase: valS (KGD82_10480).
* L-Serine => L-Seryl-tRNA(Sec). ATP + L-Serine + tRNA(Sec) <=> AMP + Diphosphate + L-Seryl-tRNA(Sec) (R08218, EC 6.1.1.11). Catalysed by seryl-tRNA synthetase: serS.

[Other genes on the map]
* KGD82_07660: tRNA-Cys [K14222]
* KGD82_20825: tRNA-Lys [K14229]
* KGD82_25495: tRNA-Lys [K14229]
* KGD82_04475: tRNA-Met [K14230]
* KGD82_00285: tRNA-Pro [K14232]
* KGD82_24645: tRNA-Thr [K14234]
* KGD82_24120: tRNA-Tyr [K14236]
